Agrobacterium tumefaciens Sut002
================================

Carbohydrate-active enzymes of this genome, by CAZy family (locus or protein name [GenBank protein]).
Taxonomy ID: 358
Lineage: cellular organisms; Bacteria; Pseudomonadati; Pseudomonadota; Alphaproteobacteria; Hyphomicrobiales; Rhizobiaceae; Rhizobium/Agrobacterium group; Agrobacterium; complex; Agrobacterium tumefaciens
Glycoside Hydrolases (GH) in 52 proteins; GlycosylTransferases (GT) in 51 proteins; Polysaccharide Lyases (PL) in 1 proteins; Carbohydrate Esterases (CE) in 4 proteins; Carbohydrate-Binding Modules (CBM) in 6 proteins

GH1
  FY146_15985 [UXS72088.1]
GH2
  FY146_11795 [UXS71146.1]
  FY146_05935 [UXS70074.1]
GH3
  FY146_06770 (NagZ) [UXS70227.1]
GH4
  FY146_15150 [UXS71929.1]
  FY146_15125 [UXS71924.1]
GH8
  FY146_22950 [UXS73363.1]
GH10
  FY146_10715 [UXS70944.1]
GH13
  FY146_01490 [UXS71693.1]
  FY146_19715 (AmyA) [UXS72753.1]
  FY146_25340 [UXS73888.1]
  FY146_26850 [UXS74172.1]
  FY146_09965 [UXS70812.1]
  FY146_27975 [UXS74380.1]
GH16
  FY146_19015 [UXS72633.1]
  FY146_21340 [UXS73056.1]
GH19
  FY146_03265 [UXS69575.1]
GH20
  FY146_11900 [UXS71166.1]
GH23
  FY146_09085 [UXS70652.1]
  FY146_10420 [UXS70892.1]
  FY146_03605 [UXS69639.1]
  FY146_23995 [UXS73564.1]
  FY146_09060 [UXS70647.1]
GH24
  FY146_21960 [UXS73173.1]
GH25
  FY146_09100 [UXS70655.1]
  FY146_14195 [UXS71594.1]
GH26
  FY146_22925 [UXS73358.1]
GH28
  FY146_15605 [UXS72015.1]
  FY146_23795 [UXS73524.1]
GH31
  FY146_23050 [UXS73383.1]
GH32
  FY146_03220 [UXS69568.1]
GH33
  FY146_20230 [UXS72850.1]
GH51
  FY146_23915 [UXS73548.1]
GH88
  FY146_20130 [UXS72832.1]
GH102
  FY146_13135 [UXS71400.1]
GH103
  FY146_09105 [UXS70656.1]
  FY146_20495 [UXS72897.1]
  FY146_13540 [UXS71474.1]
  FY146_11350 [UXS71065.1]
GH105
  FY146_23800 [UXS73525.1]
  FY146_15600 [UXS72014.1]
GH154
  FY146_20110 [UXS72828.1]
  FY146_23895 [UXS73544.1]
GHnc
  FY146_26985 [UXS74193.1]
  FY146_01380 [UXS69223.1]
  FY146_24945 [UXS73823.1]
  FY146_21400 [UXS73068.1]
  FY146_11120 [UXS71021.1]
GT1
  FY146_11880 [UXS71162.1]
  FY146_11870 [UXS71160.1]
GT2
  FY146_15440 [UXS71982.1]
  FY146_00655 [UXS69095.1]
  FY146_18990 [UXS72629.1]
  FY146_19430 [UXS72711.1]
  FY146_19035 [UXS72637.1]
  FY146_10725 [UXS70946.1]
  FY146_22915 [UXS73356.1]
  FY146_19030 [UXS72636.1]
  FY146_19000 [UXS72631.1]
  FY146_09580 [UXS70742.1]
  FY146_22940 (BcsA) [UXS73361.1]
  FY146_15485 [UXS71991.1]
  FY146_10720 [UXS70945.1]
  FY146_19025 [UXS72635.1]
GT4
  FY146_15490 [UXS71992.1]
  FY146_21405 [UXS73069.1]
  FY146_04600 [UXS69825.1]
  FY146_21365 [UXS73061.1]
  FY146_21360 [UXS73060.1]
  FY146_09410 [UXS70713.1]
  FY146_11835 [UXS71154.1]
  FY146_09975 [UXS70814.1]
  FY146_23120 [UXS73396.1]
  FY146_21420 [UXS73071.1]
  FY146_01800 [UXS69302.1]
  FY146_11875 [UXS71161.1]
  FY146_21370 [UXS73062.1]
GT4+GT4
  FY146_15450 [UXS71984.1]
GT5
  FY146_18910 (GlgA) [UXS72615.1]
GT19
  FY146_05350 (LpxB) [UXS69964.1]
GT21
  FY146_07680 [UXS71750.1]
GT25
  FY146_08840 [UXS71763.1]
GT26
  FY146_10735 [UXS71797.1]
GT28
  FY146_08995 (MurG) [UXS70635.1]
GT30
  FY146_01990 [UXS69338.1]
GT32
  FY146_02720 [UXS69470.1]
GT35
  FY146_18895 [UXS73707.1]
GT41
  FY146_19435 [UXS72712.1]
GT51
  FY146_03165 [UXS69558.1]
  FY146_20925 (PbpC) [UXS72976.1]
  FY146_13600 [UXS71485.1]
  FY146_05120 [UXS69920.1]
  FY146_12525 (MtgA) [UXS71808.1]
GT84+GH189+GH94
  FY146_12575 [UXS71294.1]
GT119
  FY146_09000 (FtsW) [UXS70636.1]
GT121
  FY146_00670 [UXS69098.1]
GTnc
  FY146_19020 [UXS72634.1]
  FY146_01455 (fragment) [UXS69238.1]
  FY146_02125 [UXS69362.1]
PL33
  FY146_20145 [UXS72835.1]
CE4
  FY146_10975 [UXS70993.1]
  FY146_10125 (PuuE) [UXS71783.1]
CE9
  FY146_11960 (NagA) [UXS71178.1]
CE11
  FY146_08950 [UXS70628.1]
CBM48+GH13
  FY146_18920 (GlgX) [UXS72617.1]
  FY146_18900 (GlgB) [UXS72613.1]
CBM50
  FY146_13270 (LysM) [UXS71426.1]
  FY146_03805 [UXS69679.1]
  FY146_20535 [UXS72904.1]
CBM50+CBM50
  FY146_06725 [UXS70219.1]